A KEGG organism pathway
Organism: Oceanirhabdus sp. W0125-5 (Prokaryotes > Bacteria > Clostridia > Oceanirhabdus)
Derived from the reference map by orthology, which does not show that the pathway is active here.
Only part of this genome's gene assignments is listed here.

## Reaction sequence 1 (genes listed for only part of it)
1) Sulfur-carrier protein => Adenylyl-[sulfur-carrier protein]. Sulfur-carrier protein + ATP <=> Adenylyl-[sulfur-carrier protein] + Diphosphate (R07459, EC 2.7.7.73). Catalysed by sulfur carrier protein ThiS adenylyltransferase: thiF (OW730_17795).
2) Adenylyl-[sulfur-carrier protein] => Thiocarboxy-[sulfur-carrier protein]. [Enzyme]-S-sulfanylcysteine + Adenylyl-[sulfur-carrier protein] + Reduced acceptor <=> AMP + Thiocarboxy-[sulfur-carrier protein] + [Enzyme]-cysteine + Acceptor (R07461, EC 2.8.1.4). Catalysed by tRNA uracil 4-sulfurtransferase: thiI (OW730_17605).
3) New starting compound: L-Tyrosine => Iminoglycine. L-Tyrosine + S-Adenosyl-L-methionine + Reduced acceptor <=> Iminoglycine + 4-Cresol + 5'-Deoxyadenosine + L-Methionine + Acceptor (R10246, EC 4.1.99.19). Catalysed by 2-iminoacetate synthase: thiH (OW730_17785), hydG (OW730_18945).
4) 1-Deoxy-D-xylulose 5-phosphate + Iminoglycine + Thiocarboxy-[sulfur-carrier protein] => 2-[(2R,5Z)-2-Carboxy-4-methylthiazol-5(2H)-ylidene]ethyl phosphate. 1-Deoxy-D-xylulose 5-phosphate + Iminoglycine + Thiocarboxy-[sulfur-carrier protein] <=> 2-[(2R,5Z)-2-Carboxy-4-methylthiazol-5(2H)-ylidene]ethyl phosphate + Sulfur-carrier protein + 2 H2O (R10247, EC 2.8.1.10). Catalysed by thiazole synthase: OW730_17790.
5) 2-[(2R,5Z)-2-Carboxy-4-methylthiazol-5(2H)-ylidene]ethyl phosphate => 2-(2-Carboxy-4-methylthiazol-5-yl)ethyl phosphate. Reaction R09977.
6) New starting compound: Aminoimidazole ribotide => 4-Amino-2-methyl-5-(phosphooxymethyl)pyrimidine. Aminoimidazole ribotide + S-Adenosyl-L-methionine <=> 4-Amino-2-methyl-5-(phosphooxymethyl)pyrimidine + 5'-Deoxyadenosine + L-Methionine + Formate + CO (R03472, EC 4.1.99.17). Catalysed by phosphomethylpyrimidine synthase: thiC (OW730_04720).
7) 4-Amino-2-methyl-5-(phosphooxymethyl)pyrimidine => 4-Amino-5-hydroxymethyl-2-methylpyrimidine diphosphate. ATP + 4-Amino-2-methyl-5-(phosphooxymethyl)pyrimidine <=> ADP + 4-Amino-5-hydroxymethyl-2-methylpyrimidine diphosphate (R04509, EC 2.7.4.7). Catalysed by hydroxymethylpyrimidine/phosphomethylpyrimidine kinase: thiD (OW730_09770).
8) 4-Amino-5-hydroxymethyl-2-methylpyrimidine diphosphate + 2-(2-Carboxy-4-methylthiazol-5-yl)ethyl phosphate => Thiamin monophosphate. 4-Amino-5-hydroxymethyl-2-methylpyrimidine diphosphate + 2-(2-Carboxy-4-methylthiazol-5-yl)ethyl phosphate <=> Thiamin monophosphate + Diphosphate + CO2 (R10712, EC 2.5.1.3). Catalysed by thiamine-phosphate pyrophosphorylase: thiE (OW730_02745).
9) Thiamin monophosphate => Thiamin diphosphate. Reaction R00617.

## Reaction sequence 2 (genes listed for only part of it)
1) 5-(2-Hydroxyethyl)-4-methylthiazole => 4-Methyl-5-(2-phosphooxyethyl)thiazole. Reaction R04448.
2) New starting compound: 4-Amino-5-hydroxymethyl-2-methylpyrimidine => 4-Amino-2-methyl-5-(phosphooxymethyl)pyrimidine. ATP + 4-Amino-5-hydroxymethyl-2-methylpyrimidine <=> ADP + 4-Amino-2-methyl-5-(phosphooxymethyl)pyrimidine (R03471, EC 2.7.1.49). Catalysed by hydroxymethylpyrimidine/phosphomethylpyrimidine kinase: thiD.
3) 4-Amino-2-methyl-5-(phosphooxymethyl)pyrimidine => 4-Amino-5-hydroxymethyl-2-methylpyrimidine diphosphate. Reaction R04509 (thiD), as in step 7 of reaction sequence 1.
4) 4-Amino-5-hydroxymethyl-2-methylpyrimidine diphosphate + 4-Methyl-5-(2-phosphooxyethyl)thiazole => Thiamin monophosphate. 4-Amino-5-hydroxymethyl-2-methylpyrimidine diphosphate + 4-Methyl-5-(2-phosphooxyethyl)thiazole <=> Diphosphate + Thiamin monophosphate (R03223, EC 2.5.1.3). Catalysed by thiamine-phosphate pyrophosphorylase: thiE.

## Further reactions
- Thiamin monophosphate => Thiamine. Thiamin monophosphate + H2O <=> Thiamine + Orthophosphate (R02135, EC 3.1.3.100). Catalysed by ribosome biogenesis GTPase / thiamine phosphate phosphatase: rsgA (OW730_10710), rsgA (OW730_13880), rsgA (OW730_19355).
- Thiamin diphosphate => Thiamin monophosphate. Thiamin diphosphate + H2O <=> Thiamin monophosphate + Orthophosphate (R00615, EC 3.6.1.-). Catalysed by ribosome biogenesis GTPase / thiamine phosphate phosphatase: rsgA.
- D-Glyceraldehyde 3-phosphate + Pyruvate => 1-Deoxy-D-xylulose 5-phosphate. Pyruvate + D-Glyceraldehyde 3-phosphate <=> 1-Deoxy-D-xylulose 5-phosphate + CO2 (R05636, EC 2.2.1.7). Catalysed by 1-deoxy-D-xylulose-5-phosphate synthase: dxs (OW730_16685).

This pathway is Thiamine metabolism - Oceanirhabdus sp. W0125-5.
KEGG pathway ocw00730
Class: Metabolism > Metabolism of cofactors and vitamins
